Organism: Candidatus Blochmannia pennsylvanicus BPEN, genome GCF_000011745.1 (Gammaproteobacteria); 8 of 18 orthologous groups of one pathway present.

- GpsA, Glycerol-3-phosphate dehydrogenase (COG0240; EC 1.1.1.94): BPEN_RS03090 (WP_011283135.1, 344 aa)
- Dxr, 1-deoxy-D-xylulose 5-phosphate reductoisomerase (COG0743; EC 1.1.1.267): BPEN_RS01390 (WP_011282821.1, 397 aa)
- IspA, Geranylgeranyl pyrophosphate synthase (COG0142; EC 2.5.1.10): BPEN_RS00460 (WP_011282644.1, 323 aa), BPEN_RS01200 (WP_011282783.1, 306 aa)
- IspD, 2-C-methyl-D-erythritol 4-phosphate cytidylyltransferase (COG1211; EC 2.7.7.60): BPEN_RS00840 (WP_011282718.1, 235 aa)
- IspE, 4-diphosphocytidyl-2-C-methyl-D-erythritol 2-phosphate synthase (COG1947; EC 2.7.1.148): BPEN_RS01755 (WP_011282891.1, 295 aa)
- IspF, 2-C-methyl-D-erythritol 2,4-cyclodiphosphate synthase (COG0245; EC 4.6.1.12): BPEN_RS00845 (WP_011282719.1, 157 aa)
- IspG, 4-hydroxy-3-methylbut-2-enyl diphosphate synthase IspG/GcpE (COG0821; EC 1.17.7.1;EC 1.17.7.3): BPEN_RS02720 (WP_011283072.1, 376 aa)
- IspH, 4-Hydroxy-3-methylbut-2-enyl diphosphate reductase IspH (COG0761; EC 1.17.7.4): BPEN_RS00605 (WP_011282671.1, 311 aa)
Not found in this genome: GlpA (COG0578), DAK1 (COG2376), GldA (COG0371), PksG (COG3425), HMG1 (COG1257), ERG12 (COG1577), ERG8 (COG3890), MVD1 (COG3407), Idi (COG1443), LldD (COG1304)

Pathway or system: Isoprenoid biosynthesis.
